Organism: Rattus norvegicus (translated from human by orthology)
Evidence: text mining, prediction, high-throughput screens or automatic expansion of pathway diagrams; not curated as such by hand

Text-mined or predicted regulation:
1. Transcription factors without a cited paper, each regulates transcription of [this gene product]: E2f4, Esr1, Ets1 [PAZAR, DoRothEA confidence D]

Target: Gle1
Identifier: Q4KLN4
Protein name: mRNA export factor GLE1